Organism: Salmonella enterica subsp. arizonae. Proteins placed by automatic annotation (unreviewed entries).

Member: L-carnitine CoA-transferase (EC 2.8.3.21). Genes: caiB (NCTC7307_04732, A0A2X4TZA9)
  crotonobetainyl-CoA + (R)-carnitine = crotonobetaine + (R)-carnitinyl-CoA [RHEA:28526]
  4-(trimethylamino)butanoyl-CoA + (R)-carnitine = (R)-carnitinyl-CoA + 4-(trimethylamino)butanoate [RHEA:28418]
Other members. Genes: etfB_2 (NCTC7307_04727, A0A2X4TIQ2), fixB (NCTC7307_04726, A0A2X4TIT4)

Pathway: carnitine metabolism (amine and polyamine metabolism) in Salmonella enterica subsp. arizonae.
